Exchange/demand reaction in Staphylococcus vitulinus F1028
Subsystem of AGORA2 Staphylococcus vitulinus F1028, a genome-scale metabolic model of Staphylococcus vitulinus F1028, version 2.01. It holds 168 reactions and 115 genes.

1. Demand for ATP, Cytosolic (DM_atp_c_)
   ATP + H2O -> ADP + H+ + phosphate  (cytosol)

2. DNA replication (dreplication)
   -> DNA replication  (cytosol)
   Genes: g.25042.CDS.679 and g.25042.CDS.1906 and (g.25042.CDS.1916 or g.25042.CDS.684) and g.25042.CDS.497 and g.25042.CDS.1202 and g.25042.CDS.199 and (g.25042.CDS.333 or g.25042.CDS.774 or g.25042.CDS.236) and g.25042.CDS.321 and g.25042.CDS.1037 and g.25042.CDS.67 and g.25042.CDS.1254 and g.25042.CDS.596 and g.25042.CDS.1645 and g.25042.CDS.474 and g.25042.CDS.1074 and unknown gene and g.25042.CDS.1002 and g.25042.CDS.1927 and g.25042.CDS.1245 and g.25042.CDS.1521 and g.25042.CDS.1617 and g.25042.CDS.878 and g.25042.CDS.1317

3. Protein biosynthesis (pbiosynthesis)
   -> Protein biosynthesis  (cytosol)
   Genes: g.25042.CDS.84 and g.25042.CDS.260 and g.25042.CDS.232 and g.25042.CDS.384 and g.25042.CDS.281 and g.25042.CDS.425 and g.25042.CDS.60 and g.25042.CDS.2544 and g.25042.CDS.750 and g.25042.CDS.426 and (g.25042.CDS.482 or g.25042.CDS.736) and g.25042.CDS.111 and g.25042.CDS.64 and g.25042.CDS.1553 and g.25042.CDS.1875 and unknown gene and g.25042.CDS.34 and g.25042.CDS.887 and g.25042.CDS.96 and g.25042.CDS.475 and g.25042.CDS.296 and g.25042.CDS.262 and g.25042.CDS.304 and g.25042.CDS.1151 and g.25042.CDS.778 and g.25042.CDS.577 and g.25042.CDS.928 and g.25042.CDS.47 and (g.25042.CDS.102 or g.25042.CDS.1714) and g.25042.CDS.297 and g.25042.CDS.2496 and g.25042.CDS.1262 and g.25042.CDS.1565 and g.25042.CDS.189 and g.25042.CDS.137 and g.25042.CDS.1812 and g.25042.CDS.154 and g.25042.CDS.918 and g.25042.CDS.325 and g.25042.CDS.616 and g.25042.CDS.529 and g.25042.CDS.507 and g.25042.CDS.862 and g.25042.CDS.814 and g.25042.CDS.440 and g.25042.CDS.724 and g.25042.CDS.923 and g.25042.CDS.141 and g.25042.CDS.202 and g.25042.CDS.399 and g.25042.CDS.635 and g.25042.CDS.369 and g.25042.CDS.1710 and g.25042.CDS.1315 and g.25042.CDS.598 and g.25042.CDS.1768 and g.25042.CDS.1730 and unknown gene and g.25042.CDS.15 and g.25042.CDS.651 and g.25042.CDS.637 and g.25042.CDS.278 and g.25042.CDS.101 and g.25042.CDS.699 and g.25042.CDS.785 and g.25042.CDS.170 and g.25042.CDS.777 and g.25042.CDS.877 and g.25042.CDS.1488 and g.25042.CDS.2057 and g.25042.CDS.896 and g.25042.CDS.933 and g.25042.CDS.243 and g.25042.CDS.491 and g.25042.CDS.2176 and g.25042.CDS.89 and g.25042.CDS.1042

4. RNA transcription (rtranscription)
   -> RNA transcription  (cytosol)
   Genes: g.25042.CDS.212 and g.25042.CDS.116 and g.25042.CDS.1219 and g.25042.CDS.1831 and g.25042.CDS.327 and g.25042.CDS.273 and g.25042.CDS.798 and g.25042.CDS.544 and g.25042.CDS.238 and unknown gene and (g.25042.CDS.1980 or g.25042.CDS.2217) and g.25042.CDS.129 and g.25042.CDS.802

Boundary reactions, cytosol, leaves the system: 4-Hydroxy-benzyl alcohol; 5-Methylthio-D-ribose; Hydroquinone; Sodium; Biotin; 5-Deoxyadenosine; L-homocysteine; teichuronic acid (GlcA + GalNac, 45 repeating unit); [ThiS protein].

Boundary reactions, cytosol, both ways: 4,5-dihydroxy-2,3-pentanedione; Produced biomass; Peptidoglycan polymer (n-1 subunits); Sulfur; Thiocarboxy-[ThiS protein].

Boundary reactions, extracellular space, both ways: 1,2-Diacyl-sn-glycerol (dioctadecanoyl, n-C18:0); meso-2,6-Diaminoheptanedioate; 3-methyl-2-oxopentanoate; 4-Aminobenzoate; 4-Amino-5-hydroxymethyl-2-methylpyrimidine; 4-hydroxybenzoate; 5-Aminosalicylic Acid (Mesalamine); 7-Aminoclonazepam; L-kynurenine; Acetate; N-Acetyl-5-Aminosalicylic Acid; N-acetyl-D-glucosamine; N-Acetylisoniazid; Adenosine; Adenosylcobalamin; D-alanine; L-alanine; L-alanyl-L-aspartate; L-alanyl-L-glutamine; L-alanyl-L-glutamate; L-alanylglycine; L-alanyl-L-histidine; L-alanyl-L-leucine; L-alanyl-L-threonine; 7-Amino Nitrozepam; Arbutin; L-arginine; Arsenobetaine; L-asparagine; arsenite; arsenate; Biotin; calcium(2+); Cob(I)alamin; Cob(II)alamin; Cadmium; cellobiose; L-cysteinylglycine; Chloramphenicol; Choline; Choline sulfate; Citrate; Chloride; Carbon dioxide; Co2+; L-Carnitine; crotonobetaine; Cu2+; L-cysteine; Cytidine; Clonazepam; 2-deoxyadenosine; Deoxycytidine; Gemcitabine; 2,2-Difluorodeoxyuridine; Deoxyguanosine; Deoxyinosine; 2-deoxy-D-ribose; Deoxyuridine; Fe3+; Ferrichrome; Folate; D-Fructose; galactitol; D-Galacturonate; D-Glucosamine; gamma-butyrobetaine; glycolaldehyde; D-glucose; D-gluconate; D-glucuronate; L-glutamine; L-glutamate; Glycine; Glycyl-L-asparagine; Glycyl-L-aspartate; glycine betaine; Glycerol; Glycerol 3-phosphate; Gly-Cys; Glycyl-L-glutamine; Glycyl-L-glutamate; Glycylleucine; Glycyl-L-methionine; Glycylphenylalanine; Glycylproline; Glycyl-L-tyrosine; Guanine; proton; Water; L-histidine; L-isoleucine; myo-inositol; Inosine; Isoniazid; potassium; D-lactate; L-lactate; L-leucine; L-lysine; L-malate; Maltose; D-Mannose; D-Methionine; L-methionine; L-methionyl-L-alanine; L-Methionine Sulfoxide; magnesium; Mn2+; D-Mannitol; Menaquinone 8; Sodium; Nicotinate; Nitrosochloramphenicol; Ammonium; Nitrite; Nitrate; Nitrazepam, Benzalin, Neozepam; O2; Ornithine; oxalate(2-); L-phenylalanine; Protoheme; hydrogenphosphate; (R)-Pantothenate; Diphosphate; L-proline; Putrescine; Pyridoxamine; Pyridoxal; Pyridoxine; D-ribose; Riboflavin; Salicin; D-glucitol; D-serine; L-serine; sulfate; Spermidine; Succinate; Sucrose; Thiamin; Thymidine; Trehalose; uracil; Uridine; L-valine; Xanthine; aldehydo-D-xylose; Zinc.

Genes: g.25042.CDS.679, g.25042.CDS.1906, g.25042.CDS.1916, g.25042.CDS.684, g.25042.CDS.497, g.25042.CDS.1202, g.25042.CDS.199, g.25042.CDS.333, g.25042.CDS.774, g.25042.CDS.236, g.25042.CDS.321, g.25042.CDS.1037, g.25042.CDS.67, g.25042.CDS.1254, g.25042.CDS.596, g.25042.CDS.1645, g.25042.CDS.474, g.25042.CDS.1074, g.25042.CDS.1002, g.25042.CDS.1927, g.25042.CDS.1245, g.25042.CDS.1521, g.25042.CDS.1617, g.25042.CDS.878, g.25042.CDS.1317, g.25042.CDS.84, g.25042.CDS.260, g.25042.CDS.232, g.25042.CDS.384, g.25042.CDS.281, g.25042.CDS.425, g.25042.CDS.60, g.25042.CDS.2544, g.25042.CDS.750, g.25042.CDS.426, g.25042.CDS.482, g.25042.CDS.736, g.25042.CDS.111, g.25042.CDS.64, g.25042.CDS.1553, g.25042.CDS.1875, g.25042.CDS.34, g.25042.CDS.887, g.25042.CDS.96, g.25042.CDS.475, g.25042.CDS.296, g.25042.CDS.262, g.25042.CDS.304, g.25042.CDS.1151, g.25042.CDS.778, g.25042.CDS.577, g.25042.CDS.928, g.25042.CDS.47, g.25042.CDS.102, g.25042.CDS.1714, g.25042.CDS.297, g.25042.CDS.2496, g.25042.CDS.1262, g.25042.CDS.1565, g.25042.CDS.189, g.25042.CDS.137, g.25042.CDS.1812, g.25042.CDS.154, g.25042.CDS.918, g.25042.CDS.325, g.25042.CDS.616, g.25042.CDS.529, g.25042.CDS.507, g.25042.CDS.862, g.25042.CDS.814, g.25042.CDS.440, g.25042.CDS.724, g.25042.CDS.923, g.25042.CDS.141, g.25042.CDS.202, g.25042.CDS.399, g.25042.CDS.635, g.25042.CDS.369, g.25042.CDS.1710, g.25042.CDS.1315, g.25042.CDS.598, g.25042.CDS.1768, g.25042.CDS.1730, g.25042.CDS.15, g.25042.CDS.651, g.25042.CDS.637, g.25042.CDS.278, g.25042.CDS.101, g.25042.CDS.699, g.25042.CDS.785, g.25042.CDS.170, g.25042.CDS.777, g.25042.CDS.877, g.25042.CDS.1488, g.25042.CDS.2057, g.25042.CDS.896, g.25042.CDS.933, g.25042.CDS.243, g.25042.CDS.491, g.25042.CDS.2176, g.25042.CDS.89, g.25042.CDS.1042, g.25042.CDS.212, g.25042.CDS.116, g.25042.CDS.1219, g.25042.CDS.1831, g.25042.CDS.327, g.25042.CDS.273, g.25042.CDS.798, g.25042.CDS.544, g.25042.CDS.238, g.25042.CDS.1980, g.25042.CDS.2217, g.25042.CDS.129, g.25042.CDS.802